7,8-dihydroneopterin triphosphate biosynthesis in Croceivirga radicis

Class: Cofactor biosynthesis. Proteins placed by automatic annotation (unreviewed entries).

Sub-pathway: 7,8-dihydroneopterin triphosphate from GTP
Step 1 of 1: GTP cyclohydrolase I (EC 3.5.4.16). Genes: folE (BUL40_12655, A0A1V6LP21), folE (BUL40_11885, A0A1V6LQ08), folE (BUL40_07525, A0A1V6LSI4), folE (BUL40_04980, A0A1V6LSP2)
  GTP + H2O = 7,8-dihydroneopterin 3'-triphosphate + formate + H(+) [RHEA:17473]
